Organism: Sorghum bicolor
Source: MapMan bin assignment (PLAZA 5.0)

Genes assigned to this bin (1):
- LOC8063323 (protein MCM10 homolog)

MapMan bin: Cell cycle organisation > DNA replication > initiation > CDC45-recruitment factor (MCM10)
Identifier: 13.2.2.3
Parent bin: Cell cycle organisation > DNA replication > initiation
